# Purine metabolism - Oncorhynchus masou masou (cherry salmon)
KEGG pathway omm00230
Organism: Oncorhynchus masou masou (cherry salmon) (Eukaryotes > Animals > Fishes > other Teleostei)
Genes are placed on KEGG's reference pathway by orthology. The organism may not use every step.
Class: Metabolism > Nucleotide metabolism

De novo purine biosynthesis, PRPP + glutamine => IMP (module M00048, complete in this genome)
1. 5-Phospho-alpha-D-ribose 1-diphosphate + L-Glutamine => 5-Phosphoribosylamine. 5-Phosphoribosylamine + Diphosphate + L-Glutamate <=> L-Glutamine + 5-Phospho-alpha-D-ribose 1-diphosphate + H2O (R01072, EC 2.4.2.14). Catalysed by amidophosphoribosyltransferase: 135513029, 135556296.
2. 5-Phosphoribosylamine => 5'-Phosphoribosylglycinamide. ATP + 5-Phosphoribosylamine + Glycine <=> ADP + Orthophosphate + 5'-Phosphoribosylglycinamide (R04144, EC 6.3.4.13). Catalysed by phosphoribosylamine--glycine ligase / phosphoribosylglycinamide formyltransferase / phosphoribosylformylglycinamidine cyclo-ligase: gart (135542444).
3. 5'-Phosphoribosylglycinamide => 5'-Phosphoribosyl-N-formylglycinamide. 10-Formyltetrahydrofolate + 5'-Phosphoribosylglycinamide <=> Tetrahydrofolate + 5'-Phosphoribosyl-N-formylglycinamide (R04325, EC 2.1.2.2). Catalysed by phosphoribosylamine--glycine ligase / phosphoribosylglycinamide formyltransferase / phosphoribosylformylglycinamidine cyclo-ligase: gart.
4. 5'-Phosphoribosyl-N-formylglycinamide => 2-(Formamido)-N1-(5'-phosphoribosyl)acetamidine. ATP + 5'-Phosphoribosyl-N-formylglycinamide + L-Glutamine + H2O <=> ADP + Orthophosphate + 2-(Formamido)-N1-(5'-phosphoribosyl)acetamidine + L-Glutamate (R04463, EC 6.3.5.3). Catalysed by phosphoribosylformylglycinamidine synthase: pfas (135512942).
5. 2-(Formamido)-N1-(5'-phosphoribosyl)acetamidine => Aminoimidazole ribotide. ATP + 2-(Formamido)-N1-(5'-phosphoribosyl)acetamidine <=> ADP + Orthophosphate + Aminoimidazole ribotide (R04208, EC 6.3.3.1). Catalysed by phosphoribosylamine--glycine ligase / phosphoribosylglycinamide formyltransferase / phosphoribosylformylglycinamidine cyclo-ligase: gart.
6. Aminoimidazole ribotide => 5-Carboxyamino-1-(5-phospho-D-ribosyl)imidazole. Reaction R07404. No gene is listed for this step.
7. 5-Carboxyamino-1-(5-phospho-D-ribosyl)imidazole <=> 1-(5-Phospho-D-ribosyl)-5-amino-4-imidazolecarboxylate. Reaction R07405. No gene is listed for this step.
Alternative to steps 6-7: Aminoimidazole ribotide <=> 1-(5-Phospho-D-ribosyl)-5-amino-4-imidazolecarboxylate. 1-(5-Phospho-D-ribosyl)-5-amino-4-imidazolecarboxylate <=> Aminoimidazole ribotide + CO2 (R04209, EC 4.1.1.21). Catalysed by phosphoribosylaminoimidazole carboxylase / phosphoribosylaminoimidazole-succinocarboxamide synthase: 135513027, 135556294.
8. 1-(5-Phospho-D-ribosyl)-5-amino-4-imidazolecarboxylate <=> 1-(5'-Phosphoribosyl)-5-amino-4-(N-succinocarboxamide)-imidazole. ATP + 1-(5-Phospho-D-ribosyl)-5-amino-4-imidazolecarboxylate + L-Aspartate <=> ADP + Orthophosphate + 1-(5'-Phosphoribosyl)-5-amino-4-(N-succinocarboxamide)-imidazole (R04591, EC 6.3.2.6). Catalysed by phosphoribosylaminoimidazole carboxylase / phosphoribosylaminoimidazole-succinocarboxamide synthase: 135513027, 135556294.
9. 1-(5'-Phosphoribosyl)-5-amino-4-(N-succinocarboxamide)-imidazole <=> 1-(5'-Phosphoribosyl)-5-amino-4-imidazolecarboxamide. 1-(5'-Phosphoribosyl)-5-amino-4-(N-succinocarboxamide)-imidazole <=> Fumarate + 1-(5'-Phosphoribosyl)-5-amino-4-imidazolecarboxamide (R04559, EC 4.3.2.2). Catalysed by adenylosuccinate lyase: 135553928, 135555866.
10. 1-(5'-Phosphoribosyl)-5-amino-4-imidazolecarboxamide => 1-(5'-Phosphoribosyl)-5-formamido-4-imidazolecarboxamide. 10-Formyltetrahydrofolate + 1-(5'-Phosphoribosyl)-5-amino-4-imidazolecarboxamide <=> Tetrahydrofolate + 1-(5'-Phosphoribosyl)-5-formamido-4-imidazolecarboxamide (R04560, EC 2.1.2.3). Catalysed by phosphoribosylaminoimidazolecarboxamide formyltransferase / IMP cyclohydrolase: atic (135543257).
11. 1-(5'-Phosphoribosyl)-5-formamido-4-imidazolecarboxamide <=> IMP. IMP + H2O <=> 1-(5'-Phosphoribosyl)-5-formamido-4-imidazolecarboxamide (R01127, EC 3.5.4.10). Catalysed by phosphoribosylaminoimidazolecarboxamide formyltransferase / IMP cyclohydrolase: atic.

Adenine ribonucleotide degradation, AMP => Urate (module M00958, complete in this genome)
1. AMP => IMP. AMP + H2O <=> IMP + Ammonia (R00181, EC 3.5.4.6). Catalysed by AMP deaminase: 135504007, 135504344, 135509086, 135524150, 135527552, ampd2b (135527722), 135540003, 135541953, 135548650.
2. IMP => Inosine. IMP + H2O <=> Inosine + Orthophosphate (R01126, EC 3.1.3.5). Catalysed by 5'-nucleotidase: 135505075, 135505516, 135507402, 135508850, nt5c2a (135510949), 135513505, 135518625, 135526974, 135536798, 135538874, 135544384, 135551629, 135557902; 5'-nucleotidase: 135506084, 135508416, 135557414.
3. From the substrate of step 1: AMP => Adenosine. AMP + H2O <=> Adenosine + Orthophosphate (R00183, EC 3.1.3.5). Catalysed by 5'-nucleotidase: 135505075, 135505516, 135507402, 135508850, nt5c2a, 135513505, 135518625, 135526974, 135536798, 135538874, 135544384, 135551629, 135557902; 5'-nucleotidase: 135506084, 135508416, 135557414.
4. Adenosine => Inosine. Adenosine + H2O <=> Inosine + Ammonia (R01560, EC 3.5.4.4). Catalysed by adenosine deaminase: 135504065, 135528412; purine-nucleoside/S-methyl-5'-thioadenosine phosphorylase / adenosine deaminase: lacc1 (135519212); adenosine deaminase CECR1: ada2a (135509140), ada2b (135515851).
5. Inosine <=> Hypoxanthine. Inosine + Orthophosphate <=> Hypoxanthine + alpha-D-Ribose 1-phosphate (R01863, EC 2.4.2.1). Catalysed by purine-nucleoside phosphorylase: 135508823, 135509577, 135510441, 135516176, pnp4b (135522185), pnp6 (135524415), pnp4a (135539816), 135553991; purine-nucleoside/S-methyl-5'-thioadenosine phosphorylase / adenosine deaminase: lacc1.
6. Hypoxanthine => Xanthine. Hypoxanthine + NAD+ + H2O <=> Xanthine + NADH + H+ (R01768, EC 1.17.1.4). Catalysed by xanthine dehydrogenase/oxidase: xdh (135508511). Alternatively: Hypoxanthine + Oxygen + H2O <=> Xanthine + Hydrogen peroxide (R01769, EC 1.17.3.2). Catalysed by xanthine dehydrogenase/oxidase: xdh.
7. Xanthine => Urate. Xanthine + NAD+ + H2O <=> Urate + NADH + H+ (R02103, EC 1.17.1.4). Catalysed by xanthine dehydrogenase/oxidase: xdh. Alternatively: Xanthine + H2O + Oxygen <=> Urate + Hydrogen peroxide (R02107, EC 1.17.3.2). Catalysed by xanthine dehydrogenase/oxidase: xdh.

Purine degradation, xanthine => urea (module M00546, complete in this genome)
1. Xanthine => Urate. Reaction R02103 (xdh), as in step 7 of module M00958. Alternatively: Reaction R02107 (xdh), as in step 7 of module M00958.
2. Urate => 5-Hydroxyisourate. Urate + Oxygen + H2O <=> 5-Hydroxyisourate + Hydrogen peroxide (R02106, EC 1.7.3.3). Catalysed by urate oxidase: uox (135557351).
3. 5-Hydroxyisourate => 5-Hydroxy-2-oxo-4-ureido-2,5-dihydro-1H-imidazole-5-carboxylate. 5-Hydroxyisourate + H2O <=> 5-Hydroxy-2-oxo-4-ureido-2,5-dihydro-1H-imidazole-5-carboxylate (R06601, EC 3.5.2.17). Catalysed by 5-hydroxyisourate hydrolase: urahb (135555148), uraha (135558611).
4. 5-Hydroxy-2-oxo-4-ureido-2,5-dihydro-1H-imidazole-5-carboxylate => (S)-Allantoin. 5-Hydroxy-2-oxo-4-ureido-2,5-dihydro-1H-imidazole-5-carboxylate <=> (S)-Allantoin + CO2 (R06604, EC 4.1.1.97). Catalysed by 2-oxo-4-hydroxy-4-carboxy-5-ureidoimidazoline decarboxylase: urad (135522828).
5. (S)-Allantoin <=> Allantoate. (S)-Allantoin + H2O <=> Allantoate (R02425, EC 3.5.2.5). Catalysed by allantoinase: zgc:103559 (135513296).
6. Allantoate <=> Urea. Allantoate + H2O <=> (S)-Ureidoglycolate + Urea (R02422, EC 3.5.3.4). Catalysed by allantoicase: allc (135505773).

Adenine ribonucleotide biosynthesis, IMP => ADP,ATP (module M00049, complete in this genome)
1. IMP => N6-(1,2-Dicarboxyethyl)-AMP. GTP + IMP + L-Aspartate <=> GDP + Orthophosphate + N6-(1,2-Dicarboxyethyl)-AMP (R01135, EC 6.3.4.4). Catalysed by adenylosuccinate synthase: 135508262, 135511885, adss2 (135523540), 135525922, 135544295, 135550408, 135557667.
2. N6-(1,2-Dicarboxyethyl)-AMP => AMP. N6-(1,2-Dicarboxyethyl)-AMP <=> Fumarate + AMP (R01083, EC 4.3.2.2). Catalysed by adenylosuccinate lyase: 135553928, 135555866.
3. AMP <=> ADP. ATP + AMP <=> 2 ADP (R00127, EC 2.7.4.3). Catalysed by adenylate kinase: ak7a (135506223), ak7b (135507948), ak4 (135513164), 135517960, 135544447, ak8 (135546019), 135550024, 135552284, 135556181, 135558078; adenylate kinase: ak6 (135513750); adenylate/nucleoside-diphosphate kinase: ak9 (135557763). Alternatively: Nucleoside triphosphate + AMP <=> NDP + ADP (R00333, EC 2.7.4.10). Catalysed by nucleoside-triphosphate--adenylate kinase: 135517609, 135548131.
4. ADP <=> ATP. ATP + NDP <=> ADP + Nucleoside triphosphate (R00331, EC 2.7.4.6). Catalysed by nucleoside-diphosphate kinase: 135505186, 135525090, nme7 (135525092), nme2a (135525156), 135540239, 135553982, 135555786, nme4 (135556045), 135556046, nme6 (135557986); adenylate/nucleoside-diphosphate kinase: ak9.

Guanine ribonucleotide biosynthesis, IMP => GDP,GTP (module M00050, complete in this genome)
1. IMP => Xanthosine 5'-phosphate. IMP + NAD+ + H2O <=> Xanthosine 5'-phosphate + NADH + H+ (R01130, EC 1.1.1.205). Catalysed by IMP dehydrogenase: impdh2 (135504574), 135508697, 135515403, 135524328, 135528069.
2. Xanthosine 5'-phosphate => GMP. ATP + Xanthosine 5'-phosphate + Ammonia <=> AMP + Diphosphate + GMP (R01230, EC 6.3.5.2). Catalysed by GMP synthase (glutamine-hydrolysing): 135530209, 135553181. Alternatively: ATP + Xanthosine 5'-phosphate + L-Glutamine + H2O <=> AMP + Diphosphate + GMP + L-Glutamate (R01231, EC 6.3.5.2). Catalysed by GMP synthase (glutamine-hydrolysing): 135530209, 135553181.
3. GMP <=> GDP. ATP + GMP <=> ADP + GDP (R00332, EC 2.7.4.8). Catalysed by guanylate kinase: 135511430, 135511692, 135512419, 135525051, 135558844.
4. GDP <=> GTP. ATP + GDP <=> ADP + GTP (R00330, EC 2.7.4.6). Catalysed by nucleoside-diphosphate kinase: 135505186, 135525090, nme7, nme2a, 135540239, 135553982, 135555786, nme4, 135556046, nme6; adenylate/nucleoside-diphosphate kinase: ak9.

Guanine ribonucleotide degradation, GMP => Urate (module M00959, complete in this genome)
1. GMP => Guanosine. GMP + H2O <=> Guanosine + Orthophosphate (R01227, EC 3.1.3.5). Catalysed by 5'-nucleotidase: 135505075, 135505516, 135507402, 135508850, nt5c2a, 135513505, 135518625, 135526974, 135536798, 135538874, 135544384, 135551629, 135557902; 5'-nucleotidase: 135506084, 135508416, 135557414.
2. Guanosine <=> Guanine. Guanosine + Orthophosphate <=> Guanine + alpha-D-Ribose 1-phosphate (R02147, EC 2.4.2.1). Catalysed by purine-nucleoside phosphorylase: 135508823, 135509577, 135510441, 135516176, pnp4b, pnp6, pnp4a, 135553991; purine-nucleoside/S-methyl-5'-thioadenosine phosphorylase / adenosine deaminase: lacc1.
3. Guanine => Xanthine. Guanine + H2O <=> Xanthine + Ammonia (R01676, EC 3.5.4.3). Catalysed by guanine deaminase: 135514310, 135531187.
4. Xanthine => Urate. Reaction R02103 (xdh), as in step 7 of module M00958. Alternatively: Reaction R02107 (xdh), as in step 7 of module M00958.

Deoxyribonucleotide biosynthesis, ADP/GDP/CDP/UDP => dATP/dGTP/dCTP/dUTP (module M00053, complete in this genome)
1. ADP => dADP. dADP + Thioredoxin disulfide + H2O <=> Thioredoxin + ADP (R02017, EC 1.17.4.1). Catalysed by ribonucleoside-diphosphate reductase subunit M1: 135548503, 135550606; ribonucleoside-diphosphate reductase subunit M2: 135506108, rrm2b (135549465), 135557442.
2. dADP <=> dATP. ATP + dADP <=> ADP + dATP (R01137, EC 2.7.4.6). Catalysed by nucleoside-diphosphate kinase: 135505186, 135525090, nme7, nme2a, 135540239, 135553982, 135555786, nme4, 135556046, nme6; adenylate/nucleoside-diphosphate kinase: ak9.
3. New starting compound: GDP => dGDP. dGDP + Thioredoxin disulfide + H2O <=> GDP + Thioredoxin (R02019, EC 1.17.4.1). Catalysed by ribonucleoside-diphosphate reductase subunit M1: 135548503, 135550606; ribonucleoside-diphosphate reductase subunit M2: 135506108, rrm2b, 135557442.
4. dGDP <=> dGTP. ATP + dGDP <=> ADP + dGTP (R01857, EC 2.7.4.6). Catalysed by nucleoside-diphosphate kinase: 135505186, 135525090, nme7, nme2a, 135540239, 135553982, 135555786, nme4, 135556046, nme6; adenylate/nucleoside-diphosphate kinase: ak9.
5. New starting compound: CDP => dCDP. dCDP + Thioredoxin disulfide + H2O <=> Thioredoxin + CDP (R02024, EC 1.17.4.1). Catalysed by ribonucleoside-diphosphate reductase subunit M1: 135548503, 135550606; ribonucleoside-diphosphate reductase subunit M2: 135506108, rrm2b, 135557442.
6. dCDP => dCTP. ATP + dCDP <=> ADP + dCTP (R02326, EC 2.7.4.6). Catalysed by nucleoside-diphosphate kinase: 135505186, 135525090, nme7, nme2a, 135540239, 135553982, 135555786, nme4, 135556046, nme6; adenylate/nucleoside-diphosphate kinase: ak9.
7. New starting compound: UDP => dUDP. dUDP + Thioredoxin disulfide + H2O <=> Thioredoxin + UDP (R02018, EC 1.17.4.1). Catalysed by ribonucleoside-diphosphate reductase subunit M1: 135548503, 135550606; ribonucleoside-diphosphate reductase subunit M2: 135506108, rrm2b, 135557442.
8. dUDP => dUTP. ATP + dUDP <=> ADP + dUTP (R02331, EC 2.7.4.6). Catalysed by nucleoside-diphosphate kinase: 135505186, 135525090, nme7, nme2a, 135540239, 135553982, 135555786, nme4, 135556046, nme6; adenylate/nucleoside-diphosphate kinase: ak9.

Further reactions
D-Ribose 5-phosphate => 5-Phospho-alpha-D-ribose 1-diphosphate. ATP + D-Ribose 5-phosphate <=> AMP + 5-Phospho-alpha-D-ribose 1-diphosphate (R01049, EC 2.7.6.1). Catalysed by ribose-phosphate pyrophosphokinase: 135526693, 135542600, 135543483, 135548498, 135550600.
1-(5'-Phosphoribosyl)-5-amino-4-imidazolecarboxamide <=> 5-Amino-4-imidazolecarboxyamide. 1-(5'-Phosphoribosyl)-5-amino-4-imidazolecarboxamide + Diphosphate <=> 5-Amino-4-imidazolecarboxyamide + 5-Phospho-alpha-D-ribose 1-diphosphate (R04378, EC 2.4.2.7). Catalysed by adenine phosphoribosyltransferase: 135504576.
Hypoxanthine => IMP. IMP + Diphosphate <=> Hypoxanthine + 5-Phospho-alpha-D-ribose 1-diphosphate (R01132, EC 2.4.2.8). Catalysed by hypoxanthine phosphoribosyltransferase: 135509270, 135524303, hprt1 (135545617).
Adenine <=> Deoxyadenosine. Deoxyadenosine + Orthophosphate <=> Adenine + 2-Deoxy-D-ribose 1-phosphate (R02557, EC 2.4.2.1). Catalysed by purine-nucleoside phosphorylase: 135508823, 135509577, 135510441, 135516176, pnp4b, pnp6, pnp4a, 135553991.
Deoxyadenosine => dAMP. ATP + Deoxyadenosine <=> ADP + dAMP (R02089, EC 2.7.1.76). Catalysed by deoxycitidine/deoxyadenosine/deoxyguanosine kinase: dck (135518187), zgc:110540 (135551023).
dAMP <=> dADP. ATP + dAMP <=> ADP + dADP (R01547, EC 2.7.4.3). Catalysed by adenylate kinase: ak7a, ak7b, ak4, 135517960, 135544447, ak8, 135550024, 135552284, 135556181, 135558078; adenylate kinase: ak6; adenylate/nucleoside-diphosphate kinase: ak9.
dAMP <=> Deoxyadenosine. dAMP + H2O <=> Deoxyadenosine + Orthophosphate (R02088, EC 3.1.3.5, 3.1.3.89). Catalysed by 5'-nucleotidase: 135505075, 135505516, 135507402, 135508850, nt5c2a, 135513505, 135518625, 135526974, 135536798, 135538874, 135544384, 135551629, 135557902; 5'-deoxynucleotidase: hddc2 (135557185); 5'-nucleotidase: 135506084, 135508416, 135557414.
Deoxyadenosine => Deoxyinosine. Deoxyadenosine + H2O <=> Deoxyinosine + Ammonia (R02556, EC 3.5.4.4). Catalysed by adenosine deaminase: 135504065, 135528412; adenosine deaminase CECR1: ada2a, ada2b.
Deoxyinosine <=> Hypoxanthine. Deoxyinosine + Orthophosphate <=> Hypoxanthine + 2-Deoxy-D-ribose 1-phosphate (R02748, EC 2.4.2.1). Catalysed by purine-nucleoside phosphorylase: 135508823, 135509577, 135510441, 135516176, pnp4b, pnp6, pnp4a, 135553991.
Adenine => 8-Hydroxyadenine. Adenine + NAD+ + H2O <=> 8-Hydroxyadenine + NADH + H+ (R12987, EC 1.17.1.4). Catalysed by xanthine dehydrogenase/oxidase: xdh.
8-Hydroxyadenine => 2,8-Dihydroxyadenine. 8-Hydroxyadenine + NAD+ + H2O <=> 2,8-Dihydroxyadenine + NADH + H+ (R12988, EC 1.17.1.4). Catalysed by xanthine dehydrogenase/oxidase: xdh.
8-Hydroxyadenine => 2,8-Dihydroxyadenine. 8-Hydroxyadenine + H2O + Oxygen <=> 2,8-Dihydroxyadenine + Hydrogen peroxide (R12990, EC 1.17.3.2). Catalysed by xanthine dehydrogenase/oxidase: xdh.
Adenine => 8-Hydroxyadenine. Adenine + H2O + Oxygen <=> 8-Hydroxyadenine + Hydrogen peroxide (R12989, EC 1.17.3.2). Catalysed by xanthine dehydrogenase/oxidase: xdh.
AMP <=> Adenine. AMP + Diphosphate <=> Adenine + 5-Phospho-alpha-D-ribose 1-diphosphate (R00190, EC 2.4.2.7). Catalysed by adenine phosphoribosyltransferase: 135504576.
Adenosine <=> AMP. ATP + Adenosine <=> ADP + AMP (R00185, EC 2.7.1.20). Catalysed by adenosine kinase: 135505232, 135510795, 135512056.
Adenosine <=> Adenine. Adenosine + Orthophosphate <=> Adenine + alpha-D-Ribose 1-phosphate (R01561, EC 2.4.2.1). Catalysed by purine-nucleoside phosphorylase: 135508823, 135509577, 135510441, 135516176, pnp4b, pnp6, pnp4a, 135553991; purine-nucleoside/S-methyl-5'-thioadenosine phosphorylase / adenosine deaminase: lacc1.
Xanthine => Xanthosine 5'-phosphate. Xanthosine 5'-phosphate + Diphosphate <=> Xanthine + 5-Phospho-alpha-D-ribose 1-diphosphate (R02142, EC 2.4.2.8). Catalysed by hypoxanthine phosphoribosyltransferase: 135509270, 135524303, hprt1.
Xanthosine 5'-phosphate => Xanthosine. Xanthosine 5'-phosphate + H2O <=> Xanthosine + Orthophosphate (R02719, EC 3.1.3.5). Catalysed by 5'-nucleotidase: 135505075, 135505516, 135507402, 135508850, nt5c2a, 135513505, 135518625, 135526974, 135536798, 135538874, 135544384, 135551629, 135557902; 5'-nucleotidase: 135506084, 135508416, 135557414.
Xanthosine <=> Xanthine. Xanthosine + Orthophosphate <=> Xanthine + alpha-D-Ribose 1-phosphate (R02297, EC 2.4.2.1). Catalysed by purine-nucleoside phosphorylase: 135508823, 135509577, 135510441, 135516176, pnp4b, pnp6, pnp4a, 135553991.
ADP => AMP. ADP + H2O <=> AMP + Orthophosphate (R00122, EC 3.6.1.5). Catalysed by apyrase: entpd1 (135511842), 135520353, 135523088, 135539771, entpd8 (135541736).
P1,P4-Bis(5'-adenosyl)tetraphosphate => ATP. P1,P4-Bis(5'-adenosyl)tetraphosphate + H2O <=> ATP + AMP (R00184, EC 3.6.1.17). Catalysed by bis(5'-nucleosidyl)-tetraphosphatase: nudt2 (135541474).
ATP => ADP. ATP + H2O <=> ADP + Orthophosphate (R00086, EC 3.6.1.15, 3.6.1.5). Catalysed by apyrase: entpd1, 135520353, 135523088, 135539771, entpd8; nucleoside-triphosphatase: ntpcr (135505299).
ATP => AMP. ATP + H2O <=> AMP + Diphosphate (R00087, EC 3.6.1.9). Catalysed by ectonucleotide pyrophosphatase/phosphodiesterase family member 1/3: enpp1 (135506136), 135552187, 135557468.
ATP => 3',5'-Cyclic AMP. ATP <=> 3',5'-Cyclic AMP + Diphosphate (R00089, EC 4.6.1.1). Catalysed by adenylate cyclase 1: adcy1a (135511494), 135512979, 135558795; adenylate cyclase 2: 135549746, 135551993; adenylate cyclase 3: 135519983, 135522502; adenylate cyclase 5: 135519315, 135547590; adenylate cyclase 6: 135503985, 135528017; adenylate cyclase 7: 135550936, 135557272; adenylate cyclase 8: adcy8 (135517931), si:ch211-132f19.7 (135526883); adenylate cyclase 9: 135530819, adcy9a (135535122); adenylate cyclase 10: 135542607.
3',5'-Cyclic AMP => AMP. 3',5'-Cyclic AMP + H2O <=> AMP (R00191, EC 3.1.4.17, 3.1.4.53). Catalysed by cAMP-specific phosphodiesterase 4: 135512648, pde4ba (135513163), 135514298, pde4ca (135516048), 135516909, 135518341, 135524649, 135529379, 135532326, 135532782, 135554145, pde4a (135555610), 135556185, 135558417, 135558526; cGMP-inhibited 3',5'-cyclic phosphodiesterase B: 135550467, 135557813; dual 3',5'-cyclic-AMP and -GMP phosphodiesterase 11: pde11a (135519488), pde11al (135519814), 135534243; calcium/calmodulin-dependent 3',5'-cyclic nucleotide phosphodiesterase: 135519259, pde1ca (135522670), 135533382, 135539107, pde1a (135547548), 135558295; cGMP-dependent 3',5'-cyclic phosphodiesterase: 135548484, 135550585, 135553157; high affinity cAMP-specific 3',5'-cyclic phosphodiesterase 7: 135514373, 135517242, 135522839, 135558668; high affinity cAMP-specific and IBMX-insensitive 3',5'-cyclic phosphodiesterase 8: 135516906, 135544634; cAMP and cAMP-inhibited cGMP 3',5'-cyclic phosphodiesterase 10: pde10a (135505241), 135524875; cGMP-inhibited 3',5'-cyclic phosphodiesterase A: 135508953, 135514825, 135515967.
GMP => IMP. IMP + Ammonia + NADP+ <=> GMP + NADPH + H+ (R01134, EC 1.7.1.7). Catalysed by GMP reductase: 135510484, 135516225, 135520855, 135551372, 135551921.
Guanine => GMP. GMP + Diphosphate <=> Guanine + 5-Phospho-alpha-D-ribose 1-diphosphate (R01229, EC 2.4.2.8). Catalysed by hypoxanthine phosphoribosyltransferase: 135509270, 135524303, hprt1.
GDP => GMP. GDP + H2O <=> GMP + Orthophosphate (R00328, EC 3.6.1.5, 3.6.1.6). Catalysed by apyrase: entpd1, 135520353, 135523088, 135539771, entpd8; ectonucleoside triphosphate diphosphohydrolase 5/6: 135505705, 135508197, 135510114, 135512394, 135525855, 135557809; soluble calcium-activated nucleotidase 1: cant1b (135533368), 135554675; ectonucleoside triphosphate diphosphohydrolase 4: 135541311.
dGTP => dGMP. dGTP + H2O <=> dGMP + Diphosphate (R01855, EC 3.6.1.-). Catalysed by XTP/dITP diphosphohydrolase: itpa (135556355).
dGMP <=> Deoxyguanosine. dGMP + H2O <=> Deoxyguanosine + Orthophosphate (R01968, EC 3.1.3.5, 3.1.3.89). Catalysed by 5'-nucleotidase: 135505075, 135505516, 135507402, 135508850, nt5c2a, 135513505, 135518625, 135526974, 135536798, 135538874, 135544384, 135551629, 135557902; 5'-deoxynucleotidase: hddc2; 5'-nucleotidase: 135506084, 135508416, 135557414.
Deoxyguanosine <=> dGMP. ATP + Deoxyguanosine <=> ADP + dGMP (R01967, EC 2.7.1.113). Catalysed by deoxycitidine/deoxyadenosine/deoxyguanosine kinase: dck, zgc:110540; deoxyguanosine kinase: dguok (135514045).
dGMP <=> dGDP. ATP + dGMP <=> ADP + dGDP (R02090, EC 2.7.4.8). Catalysed by guanylate kinase: 135511430, 135511692, 135512419, 135525051, 135558844.
N6-Succino-2-amino-2'-deoxyadenylate => dZMP. N6-Succino-2-amino-2'-deoxyadenylate <=> dZMP + Fumarate (R12851, EC 4.3.2.2). Catalysed by adenylosuccinate lyase: 135553928, 135555866.
dZMP => dZDP. dZMP + ATP <=> dZDP + ADP (R12852, EC 2.7.4.8). Catalysed by guanylate kinase: 135511430, 135511692, 135512419, 135525051, 135558844.
dZDP => dZTP. dZDP + ATP <=> dZTP + ADP (R12853, EC 2.7.4.6). Catalysed by nucleoside-diphosphate kinase: 135505186, 135525090, nme7, nme2a, 135540239, 135553982, 135555786, nme4, 135556046, nme6.
Deoxyguanosine <=> Guanine. Deoxyguanosine + Orthophosphate <=> Guanine + 2-Deoxy-D-ribose 1-phosphate (R01969, EC 2.4.2.1). Catalysed by purine-nucleoside phosphorylase: 135508823, 135509577, 135510441, 135516176, pnp4b, pnp6, pnp4a, 135553991.
GTP => GDP. GTP + H2O <=> GDP + Orthophosphate (R00335, EC 3.6.1.5). Catalysed by apyrase: entpd1, 135520353, 135523088, 135539771, entpd8.
GTP => GMP. GTP + H2O <=> GMP + Diphosphate (R00426, EC 3.6.1.9). Catalysed by ectonucleotide pyrophosphatase/phosphodiesterase family member 1/3: enpp1, 135552187, 135557468.
Guanosine 3'-diphosphate 5'-triphosphate <=> Guanosine 3',5'-bis(diphosphate). Guanosine 3'-diphosphate 5'-triphosphate + H2O <=> Guanosine 3',5'-bis(diphosphate) + Orthophosphate (R03409, EC 3.6.1.11). Catalysed by exopolyphosphatase: prune1 (135520828), 135549920, 135551417.
Guanosine 3',5'-bis(diphosphate) <=> GDP. Guanosine 3',5'-bis(diphosphate) + H2O <=> GDP + Diphosphate (R00336, EC 3.1.7.2). Catalysed by guanosine-3',5'-bis(diphosphate) 3'-pyrophosphohydrolase: 135556378, 135556384.
GTP => 3',5'-Cyclic GMP. GTP <=> 3',5'-Cyclic GMP + Diphosphate (R00434, EC 4.6.1.1, 4.6.1.2). Catalysed by guanylate cyclase, other: 135520263, 135522231, 135526228; adenylate cyclase 1: adcy1a, 135512979, 135558795; adenylate cyclase 2: 135549746, 135551993; adenylate cyclase 3: 135519983, 135522502; adenylate cyclase 5: 135519315, 135547590; adenylate cyclase 6: 135503985, 135528017; adenylate cyclase 7: 135550936, 135557272; adenylate cyclase 8: adcy8, si:ch211-132f19.7; adenylate cyclase 9: 135530819, adcy9a; adenylate cyclase 10: 135542607; guanylate cyclase soluble subunit alpha: gucy1a1 (135506665), 135507334, 135546648, 135551559; guanylate cyclase soluble subunit beta: gucy1b1 (135506667), 135507826, 135542982, 135546042; heat-stable enterotoxin receptor: 135523707, 135554211, 135555555; guanylate cyclase 2D/E: 135548517, gucy2d (135549188); guanylate cyclase 2F: gc2 (135510315), 135544125, 135545306, 135551541; atrial natriuretic peptide receptor 1: 135520317, 135522175, 135552152; atrial natriuretic peptide receptor 2: 135518007, 135534110, 135534260, 135544492, 135557355; guanylate cyclase 2G: gucy2g (135559387).
3',5'-Cyclic GMP => GMP. 3',5'-Cyclic GMP + H2O <=> GMP (R01234, EC 3.1.4.17, 3.1.4.35). Catalysed by rod cGMP-specific 3',5'-cyclic phosphodiesterase subunit alpha: 135545702; cGMP-inhibited 3',5'-cyclic phosphodiesterase B: 135550467, 135557813; dual 3',5'-cyclic-AMP and -GMP phosphodiesterase 11: pde11a, pde11al, 135534243; calcium/calmodulin-dependent 3',5'-cyclic nucleotide phosphodiesterase: 135519259, pde1ca, 135533382, 135539107, pde1a, 135558295; rod cGMP-specific 3',5'-cyclic phosphodiesterase subunit beta: 135518603, 135548280; cone cGMP-specific 3',5'-cyclic phosphodiesterase subunit alpha': 135505113, pde6c (135525169); retinal rod rhodopsin-sensitive cGMP 3',5'-cyclic phosphodiesterase subunit delta: pde6d (135513240), 135556141; retinal cone rhodopsin-sensitive cGMP 3',5'-cyclic phosphodiesterase subunit gamma: pde6hb (135554968); high affinity cGMP-specific 3',5'-cyclic phosphodiesterase 9: 135518932, si:dkey-219c10.4 (135519302), 135546057, 135547261, pde9ab (135550887), 135552527; cGMP-specific 3',5'-cyclic phosphodiesterase: 135506617, 135510731, 135516427; cGMP-dependent 3',5'-cyclic phosphodiesterase: 135548484, 135550585, 135553157; cAMP and cAMP-inhibited cGMP 3',5'-cyclic phosphodiesterase 10: pde10a, 135524875; cGMP-inhibited 3',5'-cyclic phosphodiesterase A: 135508953, 135514825, 135515967.
GTP => P1,P4-Bis(5'-guanosyl) tetraphosphate. P1,P4-Bis(5'-guanosyl) tetraphosphate + H2O <=> GTP + GMP (R01232, EC 3.6.1.17). Catalysed by bis(5'-nucleosidyl)-tetraphosphatase: nudt2.
P1,P3-Bis(5'-adenosyl) triphosphate => ADP. P1,P3-Bis(5'-adenosyl) triphosphate + H2O <=> ADP + AMP (R00187, EC 3.6.1.29). Catalysed by bis(5'-adenosyl)-triphosphatase: fhit (135540121); ectonucleotide pyrophosphatase/phosphodiesterase family member 4: enpp4 (135508103).
ITP => IDP. ITP + H2O <=> IDP + Orthophosphate (R00719, EC 3.6.1.5). Catalysed by apyrase: entpd1, 135520353, 135523088, 135539771, entpd8.
IDP <=> ITP. ATP + IDP <=> ADP + ITP (R00722, EC 2.7.4.6). Catalysed by nucleoside-diphosphate kinase: 135505186, 135525090, nme7, nme2a, 135540239, 135553982, 135555786, nme4, 135556046, nme6; adenylate/nucleoside-diphosphate kinase: ak9.
ITP => IMP. ITP + H2O <=> IMP + Diphosphate (R00720, EC 3.6.1.66). Catalysed by XTP/dITP diphosphohydrolase: itpa.
IDP => IMP. IDP + H2O <=> IMP + Orthophosphate (R00961, EC 3.6.1.5, 3.6.1.6, 3.6.1.64). Catalysed by apyrase: entpd1, 135520353, 135523088, 135539771, entpd8; ectonucleoside triphosphate diphosphohydrolase 5/6: 135505705, 135508197, 135510114, 135512394, 135525855, 135557809; soluble calcium-activated nucleotidase 1: cant1b, 135554675; ectonucleoside triphosphate diphosphohydrolase 4: 135541311; U8 snoRNA-decapping enzyme: zgc:103759 (135547285).
ADP-ribose => D-Ribose 5-phosphate. ADP-ribose + H2O <=> AMP + D-Ribose 5-phosphate (R01054, EC 3.6.1.13, 3.6.1.53). Catalysed by manganese-dependent ADP-ribose/CDP-alcohol diphosphatase: adprm (135523748); ADP-ribose diphosphatase / 8-oxo-dGDP phosphatase / ADP-D-ribose pyrophosphorylase: 135514885, 135515913; ADP-ribose diphosphatase: 135555985.
alpha-D-Ribose 1-phosphate <=> D-Ribose 5-phosphate (R01057, EC 5.4.2.2, 5.4.2.7). Catalysed by phosphoglucomutase: 135508260, pgm1 (135511770), 135556175; phosphoglucomutase / phosphopentomutase: 135535842.
P1,P4-Bis(5'-xanthosyl) tetraphosphate => XTP. P1,P4-Bis(5'-xanthosyl) tetraphosphate + H2O <=> XTP + Xanthosine 5'-phosphate (R02805, EC 3.6.1.17). Catalysed by bis(5'-nucleosidyl)-tetraphosphatase: nudt2.
XTP => Xanthosine 5'-phosphate. XTP + H2O <=> Xanthosine 5'-phosphate + Diphosphate (R02720, EC 3.6.1.66). Catalysed by XTP/dITP diphosphohydrolase: itpa.
dIDP <=> dITP. ATP + dIDP <=> ADP + dITP (R03530, EC 2.7.4.6). Catalysed by nucleoside-diphosphate kinase: 135505186, 135525090, nme7, nme2a, 135540239, 135553982, 135555786, nme4, 135556046, nme6; adenylate/nucleoside-diphosphate kinase: ak9.
dITP => 2'-Deoxyinosine 5'-phosphate. dITP + H2O <=> 2'-Deoxyinosine 5'-phosphate + Diphosphate (R03531, EC 3.6.1.66). Catalysed by XTP/dITP diphosphohydrolase: itpa.
dIDP => 2'-Deoxyinosine 5'-phosphate. dIDP + H2O <=> 2'-Deoxyinosine 5'-phosphate + Orthophosphate (R10235, EC 3.6.1.64). Catalysed by U8 snoRNA-decapping enzyme: zgc:103759.
Sulfate => Adenylyl sulfate. ATP + Sulfate <=> Diphosphate + Adenylyl sulfate (R00529, EC 2.7.7.4). Catalysed by 3'-phosphoadenosine 5'-phosphosulfate synthase: papss2b (135505139), papss1 (135507063), 135511028.
Adenylyl sulfate => 3'-Phosphoadenylyl sulfate. ATP + Adenylyl sulfate <=> ADP + 3'-Phosphoadenylyl sulfate (R00509, EC 2.7.1.25). Catalysed by 3'-phosphoadenosine 5'-phosphosulfate synthase: papss2b, papss1, 135511028.

Modules complete in this genome
De novo purine biosynthesis, PRPP + glutamine => IMP (M00048)
Adenine ribonucleotide biosynthesis, IMP => ADP,ATP (M00049)
Guanine ribonucleotide biosynthesis, IMP => GDP,GTP (M00050)
Deoxyribonucleotide biosynthesis, ADP/GDP/CDP/UDP => dATP/dGTP/dCTP/dUTP (M00053)
PRPP biosynthesis, ribose-5P => PRPP (M00005)
Purine degradation, xanthine => urea (M00546)
Guanine ribonucleotide degradation, GMP => Urate (M00959)
Adenine ribonucleotide degradation, AMP => Urate (M00958)
